RNA biosynthesis > RNA polymerase II-dependent transcription > transcription co-activation > MEDIATOR complex > other components > component MED25
Triticum dicoccoides, MapMan bin assignment (PLAZA 5.0)

Identifier: 15.3.4.4.5.1
Parent bin: RNA biosynthesis > RNA polymerase II-dependent transcription > transcription co-activation > MEDIATOR complex > other components

Genes assigned to this bin (2):
- LOC119308794 (mediator of RNA polymerase II transcription subunit 25-like)
- LOC119301258 (mediator of RNA polymerase II transcription subunit 25-like)
